# Predicted complex AAMP-ANKRD54-ARHGEF28-CDK16 and others
Organism: Homo sapiens
Complex Portal accession: CPX-26257

Components:
- SYNJ2 (Polyphosphatidylinositol phosphatase SYNJ2, UniProt O15056)
- NUAK1 (NUAK family SNF1-like kinase 1, UniProt O60285)
- GIGYF1 (GRB10-interacting GYF protein 1, UniProt O75420)
- OFD1 (Centriole and centriolar satellite protein OFD1, UniProt O75665)
- TUBB (Tubulin beta chain, UniProt P07437)
- GYS1 (Glycogen [starch] synthase, muscle, UniProt P13807)
- CRYBB3 (Beta-crystallin B3, UniProt P26998)
- ERP29 (Endoplasmic reticulum resident protein 29, UniProt P30040)
- PLCD1 (1-phosphatidylinositol 4,5-bisphosphate phosphodiesterase delta-1, UniProt P51178)
- NAP1L1 (Nucleosome assembly protein 1-like 1, UniProt P55209)
- TUBA4A (Tubulin alpha-4A chain, UniProt P68366)
- CDK16 (Cyclin-dependent kinase 16, UniProt Q00536)
- CENPE (Centromere-associated protein E, UniProt Q02224)
- TUBB3 (Tubulin beta-3 chain, UniProt Q13509)
- AAMP (Angio-associated migratory cell protein, UniProt Q13685)
- TUBB2A (Tubulin beta-2A chain, UniProt Q13885)
- IQCB1 (IQ calmodulin-binding motif-containing protein 1, UniProt Q15051)
- CRY1 (Cryptochrome-1, UniProt Q16526)
- WWC2 (Protein WWC2, UniProt Q6AWC2)
- CRACDL (CRACD-like protein, UniProt Q6NV74)
- ANKRD54 (Ankyrin repeat domain-containing protein 54, UniProt Q6NXT1)
- TMT1B (Thiol S-methyltransferase TMT1B, UniProt Q6UX53)
- DPY19L3 (Protein C-mannosyl-transferase DPY19L3, UniProt Q6ZPD9)
- VPS13C (Intermembrane lipid transfer protein VPS13C, UniProt Q709C8)
- TMEM25 (Transmembrane protein 25, UniProt Q86YD3)
- RELL1 (RELT-like protein 1, UniProt Q8IUW5)
- ARHGEF28 (Rho guanine nucleotide exchange factor 28, UniProt Q8N1W1)
- KIF18A (Kinesin-like protein KIF18A, UniProt Q8NI77)
- FBXO30 (F-box only protein 30, UniProt Q8TB52)
- SYTL5 (Synaptotagmin-like protein 5, UniProt Q8TDW5)
- KIFAP3 (Kinesin-associated protein 3, UniProt Q92845)
- SKA1 (SKA complex subunit 1, UniProt Q96BD8)
- MRRF (Ribosome-recycling factor, mitochondrial, UniProt Q96E11)
- CHFR (E3 ubiquitin-protein ligase CHFR, UniProt Q96EP1)
- DTNBP1 (Dysbindin, UniProt Q96EV8)
- IFT43 (Intraflagellar transport protein 43 homolog, UniProt Q96FT9)
- FBXL20 (F-box/LRR-repeat protein 20, UniProt Q96IG2)
- KIAA1671 (Uncharacterized protein KIAA1671, UniProt Q9BY89)
- WDR11 (WD repeat-containing protein 11, UniProt Q9BZH6)
- TNKS2 (Poly [ADP-ribose] polymerase tankyrase-2, UniProt Q9H2K2)
- IFT22 (Intraflagellar transport protein 22 homolog, UniProt Q9H7X7)
- EML4 (Echinoderm microtubule-associated protein-like 4, UniProt Q9HC35)
- VPS45 (Vacuolar protein sorting-associated protein 45, UniProt Q9NRW7)
- ZDHHC18 (Palmitoyltransferase ZDHHC18, UniProt Q9NUE0)
- SPTLC3 (Serine palmitoyltransferase 3, UniProt Q9NUV7)
- EHD2 (EH domain-containing protein 2, UniProt Q9NZN4)
- TRMT112 (Multifunctional methyltransferase subunit TRM112-like protein, UniProt Q9UI30)

Evidence: machine learning method evidence used in automatic assertion (ECO:0008004)